Pathway: Citrate cycle (TCA cycle) - Pseudoxanthomonas mexicana
KEGG pathway pmex00020
Organism: Pseudoxanthomonas mexicana (Prokaryotes > Bacteria > other Gammaproteobacteria > Pseudoxanthomonas)
Genes are placed on KEGG's reference pathway by orthology. The organism may not use every step.
Class: Metabolism > Carbohydrate metabolism

[Citrate cycle (TCA cycle, Krebs cycle) (module M00009, complete in this genome)]
1. Acetyl-CoA + Oxaloacetate <=> Citrate. Citrate + CoA <=> Acetyl-CoA + H2O + Oxaloacetate (R00351, EC 2.3.3.1). Catalysed by citrate synthase: H4W19_09890, H4W19_18145.
2. Citrate <=> Isocitrate. Citrate <=> cis-Aconitate + H2O (R01325, EC 4.2.1.3). Catalysed by aconitate hydratase: acnA (H4W19_03630); aconitate hydratase 2 / 2-methylisocitrate dehydratase: acnB (H4W19_03645). Then: Isocitrate <=> cis-Aconitate + H2O (R01900, EC 4.2.1.3). Catalysed by aconitate hydratase: acnA; aconitate hydratase 2 / 2-methylisocitrate dehydratase: acnB. Alternatively: Citrate <=> Isocitrate (R01324, EC 4.2.1.3). Catalysed by aconitate hydratase: acnA; aconitate hydratase 2 / 2-methylisocitrate dehydratase: acnB.
3. Isocitrate => 2-Oxoglutarate. Isocitrate + NADP+ <=> Oxalosuccinate + NADPH + H+ (R01899, EC 1.1.1.42). Catalysed by isocitrate dehydrogenase: H4W19_12995. Then: Oxalosuccinate <=> 2-Oxoglutarate + CO2 (R00268, EC 1.1.1.42). Catalysed by isocitrate dehydrogenase: H4W19_12995. Alternatively: Isocitrate + NADP+ <=> 2-Oxoglutarate + CO2 + NADPH + H+ (R00267, EC 1.1.1.42). Catalysed by isocitrate dehydrogenase: H4W19_12995. Alternatively: Isocitrate + NAD+ <=> 2-Oxoglutarate + CO2 + NADH + H+ (R00709, EC 1.1.1.41). Catalysed by isocitrate dehydrogenase (NAD+): H4W19_01315.
4. 2-Oxoglutarate + Enzyme N6-(lipoyl)lysine => [Dihydrolipoyllysine-residue succinyltransferase] S-succinyldihydrolipoyllysine. 2-Oxoglutarate + Thiamin diphosphate <=> 3-Carboxy-1-hydroxypropyl-ThPP + CO2 (R00621, EC 1.2.4.2). Catalysed by 2-oxoglutarate dehydrogenase E1 component: H4W19_03090. Then: 3-Carboxy-1-hydroxypropyl-ThPP + Enzyme N6-(lipoyl)lysine <=> [Dihydrolipoyllysine-residue succinyltransferase] S-succinyldihydrolipoyllysine + Thiamin diphosphate (R03316, EC 1.2.4.2). Catalysed by 2-oxoglutarate dehydrogenase E1 component: H4W19_03090. Alternatively: 2-Oxoglutarate + Enzyme N6-(lipoyl)lysine <=> [Dihydrolipoyllysine-residue succinyltransferase] S-succinyldihydrolipoyllysine + CO2 (R01700, EC 1.2.4.2). Catalysed by 2-oxoglutarate dehydrogenase E1 component: H4W19_03090.
5. [Dihydrolipoyllysine-residue succinyltransferase] S-succinyldihydrolipoyllysine <=> Succinyl-CoA + Enzyme N6-(dihydrolipoyl)lysine. Succinyl-CoA + Enzyme N6-(dihydrolipoyl)lysine <=> CoA + [Dihydrolipoyllysine-residue succinyltransferase] S-succinyldihydrolipoyllysine (R02570, EC 2.3.1.61). Catalysed by 2-oxoglutarate dehydrogenase E2 component (dihydrolipoamide succinyltransferase): sucB (H4W19_03085).
6. Enzyme N6-(dihydrolipoyl)lysine <=> Enzyme N6-(lipoyl)lysine. Enzyme N6-(dihydrolipoyl)lysine + NAD+ <=> Enzyme N6-(lipoyl)lysine + NADH + H+ (R07618, EC 1.8.1.4). Catalysed by dihydrolipoyl dehydrogenase: lpdA (H4W19_11605), lpdA (H4W19_03080).
7. Succinyl-CoA <=> Succinate. ATP + Succinate + CoA <=> ADP + Orthophosphate + Succinyl-CoA (R00405, EC 6.2.1.5). Catalysed by succinyl-CoA synthetase alpha subunit: sucD (H4W19_09285); succinyl-CoA synthetase beta subunit: sucC (H4W19_09290). Alternatively: Succinyl-CoA + Acetate <=> Acetyl-CoA + Succinate (R10343, EC 2.8.3.18). Catalysed by succinyl-CoA:acetate CoA-transferase: H4W19_09020.
8. Succinate <=> Fumarate. Quinone + Succinate <=> Hydroquinone + Fumarate (R02164, EC 1.3.5.1). Catalysed by succinate dehydrogenase flavoprotein subunit: H4W19_06160; succinate dehydrogenase iron-sulfur subunit: H4W19_06155; succinate dehydrogenase cytochrome b subunit: sdhC (H4W19_06170); succinate dehydrogenase membrane anchor subunit: sdhD (H4W19_06165).
9. Fumarate <=> (S)-Malate. (S)-Malate <=> Fumarate + H2O (R01082, EC 4.2.1.2). Catalysed by fumarate hydratase, class I: H4W19_06280; fumarate hydratase, class II: H4W19_03120.
10. (S)-Malate <=> Oxaloacetate. (S)-Malate + NAD+ <=> Oxaloacetate + NADH + H+ (R00342, EC 1.1.1.37). Catalysed by malate dehydrogenase: H4W19_18130.

[Pyruvate oxidation, pyruvate => acetyl-CoA (module M00307, complete in this genome)]
1. Pyruvate + Thiamin diphosphate => 2-(alpha-Hydroxyethyl)thiamine diphosphate. Pyruvate + Thiamin diphosphate <=> 2-(alpha-Hydroxyethyl)thiamine diphosphate + CO2 (R00014, EC 1.2.4.1). Catalysed by pyruvate dehydrogenase E1 component: aceE (H4W19_14495).
2. 2-(alpha-Hydroxyethyl)thiamine diphosphate + Enzyme N6-(lipoyl)lysine <=> [Dihydrolipoyllysine-residue acetyltransferase] S-acetyldihydrolipoyllysine + Thiamin diphosphate (R03270, EC 1.2.4.1). Catalysed by pyruvate dehydrogenase E1 component: aceE.
3. [Dihydrolipoyllysine-residue acetyltransferase] S-acetyldihydrolipoyllysine <=> Acetyl-CoA + Enzyme N6-(dihydrolipoyl)lysine. Acetyl-CoA + Enzyme N6-(dihydrolipoyl)lysine <=> CoA + [Dihydrolipoyllysine-residue acetyltransferase] S-acetyldihydrolipoyllysine (R02569, EC 2.3.1.12). Catalysed by pyruvate dehydrogenase E2 component (dihydrolipoyllysine-residue acetyltransferase): H4W19_11610.
- Alternative to steps 1-3: Pyruvate => Acetyl-CoA. Pyruvate + CoA + NAD+ <=> Acetyl-CoA + CO2 + NADH + H+ (R00209, EC 1.2.1.104). Catalysed by pyruvate dehydrogenase E1 component: aceE; dihydrolipoyl dehydrogenase: lpdA; pyruvate dehydrogenase E2 component (dihydrolipoyllysine-residue acetyltransferase): H4W19_11610.
4. Enzyme N6-(dihydrolipoyl)lysine <=> Enzyme N6-(lipoyl)lysine. Reaction R07618 (lpdA), as in step 6 of module M00009.

[Further reactions]
- Oxaloacetate => Phosphoenolpyruvate. GTP + Oxaloacetate <=> GDP + Phosphoenolpyruvate + CO2 (R00431, EC 4.1.1.32). Catalysed by phosphoenolpyruvate carboxykinase (GTP): H4W19_16990.
- Oxaloacetate => Phosphoenolpyruvate. ITP + Oxaloacetate <=> IDP + Phosphoenolpyruvate + CO2 (R00726, EC 4.1.1.32). Catalysed by phosphoenolpyruvate carboxykinase (GTP): H4W19_16990.

[Modules complete in this genome]
- Citrate cycle, first carbon oxidation, oxaloacetate => 2-oxoglutarate (M00010)
- Citrate cycle, second carbon oxidation, 2-oxoglutarate => oxaloacetate (M00011)
- Gluconeogenesis, oxaloacetate => fructose-6P (M00003)
- Citrate cycle (TCA cycle, Krebs cycle) (M00009)
- Pyruvate oxidation, pyruvate => acetyl-CoA (M00307)
- Methylcitrate cycle (M00982)
